Target: PHETA1
Organism: Homo sapiens
Evidence: text mining, prediction, high-throughput screens or automatic expansion of pathway diagrams; not curated as such by hand
Identifier: Q8N4B1
Protein name: Sesquipedalian-1

Text-mined or predicted regulation:
Transcription factors without a cited paper, each regulates transcription of PHETA1: E2F4, ESR1, FOS, HNF4A, TFAP2C [PAZAR, DoRothEA confidence D]; EGR1 [JASPAR, PAZAR, DoRothEA confidence C]